EMBL GEMs Cellulomonas flavigena DSM 20109: Transport, extracellular
Organism: Cellulomonas flavigena DSM 20109
24 reactions and 18 genes.
The model file names no subsystems; reactions are grouped by the subsystem or pathway that their identifiers have in BiGG, VMH, KEGG or MetaCyc, so a group may be only a fragment of its pathway.

reaction | equation | compartment | EC | gene rule | PMID
ABUTt2r: 4 aminobutyrate reversible transport in via proton symport | 4-Aminobutanoate [extracellular space] + H+ [extracellular space] <=> 4-Aminobutanoate [cytosol] + H+ [cytosol] | several | - | WP_052302749.1 | -
ACALDt: Acetaldehyde reversible transport | Acetaldehyde [extracellular space] <=> Acetaldehyde [cytosol] | several | - | none (spontaneous) | -
ALAt2r: L alanine reversible transport via proton symport | L-Alanine [extracellular space] + H+ [extracellular space] <=> L-Alanine [cytosol] + H+ [cytosol] | several | - | WP_013116436.1 | -
ARAB_Dt: D arabinose reversible transport | D Arabinose [extracellular space] <=> D Arabinose [cytosol] | several | - | - | -
ARGt2r: L arganine reversible transport via proton symport | L-Arginine [extracellular space] + H+ [extracellular space] => L-Arginine [cytosol] + H+ [cytosol] | several | - | WP_013115384.1 or (WP_013115384.1 and WP_013118532.1) | -
BZt: Benzoate transport (diffusion) | Benzoate [extracellular space] <=> Benzoate [cytosol] | several | - | none (spontaneous) | -
CO2t: CO2 transporter via diffusion | CO2 [extracellular space] <=> CO2 [cytosol] | several | - | none (spontaneous) | -
CYTDt4: Cytidine transport in via sodium symport | Cytidine [extracellular space] + Sodium [extracellular space] => Cytidine [cytosol] + Sodium [cytosol] | several | - | - | -
DRIBabc: Deoxyribose transport via ABC system | ATP [cytosol] + H2O [cytosol] + Deoxyribose [extracellular space] => ADP [cytosol] + H+ [cytosol] + Phosphate [cytosol] + Deoxyribose [cytosol] | several | - | - | -
GLYCt: Glycerol transport via channel | Glycerol [cytosol] <=> Glycerol [extracellular space] | several | - | WP_013115805.1 | -
GTHRDt2: Glutathione transport | Reduced glutathione [extracellular space] => Reduced glutathione [cytosol] | several | - | - | -
H2Ot: H2O transport via diffusion | H2O [extracellular space] <=> H2O [cytosol] | several | - | WP_013117750.1 (can also be spontaneous) | -
H2St | Hydrogen sulfide [extracellular space] <=> Hydrogen sulfide [cytosol] | several | - | none (spontaneous) | -
IDONt2r: L-idonate transport via proton symport, reversible | H+ [extracellular space] + L-Idonate [extracellular space] <=> H+ [cytosol] + L-Idonate [cytosol] | several | 3.6.3 | WP_013116029.1 | -
Kt2r: Potassium reversible transport  via proton symport | H+ [extracellular space] + Potassium [extracellular space] => H+ [cytosol] + Potassium [cytosol] | several | - | WP_013117964.1 or WP_013118029.1 or (WP_013117963.1 and WP_013117964.1) | -
LCTSt: Lactose transport via proton symport | H+ [extracellular space] + Lactose [extracellular space] <=> H+ [cytosol] + Lactose [cytosol] | several | - | - | -
NAt3_1: Sodium proton antiporter  HNA is 11 | Sodium [cytosol] + H+ [extracellular space] => H+ [cytosol] + Sodium [extracellular space] | several | - | WP_013115461.1 or WP_013115462.1 or WP_013115463.1 or WP_013115466.1 or WP_043600680.1 | -
NH4t: Ammonia reversible transport | Ammonium [extracellular space] <=> Ammonium [cytosol] | several | - | WP_013116697.1 (can also be spontaneous) | -
NOt: NO transport (diffusion) | Nitric oxide [extracellular space] <=> Nitric oxide [cytosol] | several | - | - | -
O2t: O2 transport  diffusion | O2 [extracellular space] <=> O2 [cytosol] | several | - | none (spontaneous) | -
PIt2r: Phosphate reversible transport via symport | H+ [extracellular space] + Phosphate [extracellular space] <=> H+ [cytosol] + Phosphate [cytosol] | several | - | WP_013118033.1 | -
PNTOt2: Pantothenate reversible transport via proton symport | H+ [extracellular space] + (R)-Pantothenate [extracellular space] <=> H+ [cytosol] + (R)-Pantothenate [cytosol] | several | - | WP_013117196.1 | -
SPMDt3: Spermidine transport out via proton antiport | Spermidine [cytosol] + H+ [extracellular space] => H+ [cytosol] + Spermidine [extracellular space] | several | - | - | -
THMt2: Thiamine transport in via proton symport | H+ [extracellular space] + Thiamin [extracellular space] => H+ [cytosol] + Thiamin [cytosol] | several | - | - | -